L-asparagine biosynthesis in Leptotrichia trevisanii

Class: Amino-acid biosynthesis. Proteins placed by automatic annotation (unreviewed entries).

Sub-pathway: L-asparagine from L-aspartate (ammonia route)
Step 1 of 1: aspartate--ammonia ligase (EC 6.3.1.1). Genes: asnA (JMUB3870_0905, A0A510K0L0)
  L-aspartate + NH4(+) + ATP = L-asparagine + AMP + diphosphate + H(+) [RHEA:11372]
